Spermidine biosynthesis in Marilutibacter penaei

Class: Amine and polyamine biosynthesis. Proteins placed by automatic annotation (unreviewed entries).

Sub-pathway: spermidine from putrescine
Step 1 of 1: spermidine synthase (EC 2.5.1.16). Genes: speE (H4F99_10280, A0A7W3YEW7)
  S-adenosyl 3-(methylsulfanyl)propylamine + putrescine = S-methyl-5'-thioadenosine + spermidine + H(+) [RHEA:12721]
